# Plant hormone signal transduction - Triticum dicoccoides (wild emmer wheat) (part 1 of 2)
KEGG pathway tdc04075
Organism: Triticum dicoccoides (wild emmer wheat) (Eukaryotes > Plants > Monocots > Grass family)
Genes are placed on KEGG's reference pathway by orthology. The organism may not use every step.
Class: Environmental Information Processing > Signal transduction

Interactions and regulation (reference wiring, genes placed by orthology)
* Key: -> activation, -| inhibition, => induced expression, =| repressed expression, --- binding, -+- dissociation, ..> indirect effect, -/- lost interaction, ... state change.
* Indole-3-acetate is linked to 119326103 [TIR1]/119365055 [TIR1] and the complex of 119292642 [TMK] group (119292642 [TMK], 119357179 [TMK], 119366469 [TMK], 119285840 [TMK], 119294840 [TMK], 119286873 [TMK]) + 119300300 [ABP] (relation type not given)
* 119326103 [TIR1]/119365055 [TIR1] -| 119364246 [IAA] group (119364246 [IAA], 119275554 [IAA], 119275849 [IAA], 119291498 [IAA], 119327676 [IAA], 119328119 [IAA], 119276784 [IAA], 119293451 [IAA], 119311736 [IAA], 119311737 [IAA], 119311770 [IAA], 119328601 [IAA], 119328630 [IAA], 119328635 [IAA], 119328676 [IAA], 119365403 [IAA], 119276850 [IAA], 119312218 [IAA], 119349061 [IAA], 119349495 [IAA], 119314607 [IAA], 119368850 [IAA], 119297742 [IAA], 119299304 [IAA], 119299305 [IAA], 119332679 [IAA], 119267219 [IAA], 119318412 [IAA], 119334344 [IAA], 119335478 [IAA], 119335585 [IAA], 119267326 [IAA], 119267686 [IAA], 119318541 [IAA], 119268893 [IAA], 119303057 [IAA], 119303060 [IAA], 119303093 [IAA], 119358387 [IAA], 119303562 [IAA], 119303911 [IAA], 119287547 [IAA], 119361470 [IAA], 119361471 [IAA], 119361472 [IAA], 119272484 [IAA], 119289008 [IAA], 119305937 [IAA], 119323957 [IAA], 119324461 [IAA], 119324656 [IAA], 119307442 [IAA], 119307443 [IAA], 119341757 [IAA], 119341800 [IAA], 119275084 [IAA], 119275196 [IAA]) (ubiquitination)
* 119364246 [IAA] group -+- 119291812 [ARF] group (119291812 [ARF], 119364358 [ARF], 119276506 [ARF], 119348990 [ARF], 119277014 [ARF], 119349535 [ARF], 119365912 [ARF], 119355231 [ARF], 119268625 [ARF], 119356690 [ARF], 119269023 [ARF], 119286940 [ARF], 119317186 [ARF], 119269263 [ARF], 119364982 [ARF], 119326252 [ARF], 119366302 [ARF], 119278258 [ARF], 119336704 [ARF], 119357036 [ARF], 119329235 [ARF])
* 119291812 [ARF] group => 119364246 [IAA] group; 119275467 [GH3] group (119275467 [GH3], 119293480 [GH3], 119348874 [GH3], 119277234 [GH3], 119330852 [GH3], 119352809 [GH3], 119279656 [GH3], 119353362 [GH3], 119353943 [GH3], 119267590 [GH3], 119269104 [GH3], 119269235 [GH3], 119285776 [GH3], 119286251 [GH3], 119362503 [GH3], 119363134 [GH3]); 119309826 [SAUR] group (119309826 [SAUR], 119326724 [SAUR], 119342782 [SAUR], 119311027 [SAUR], 119311028 [SAUR], 119311029 [SAUR], 119327428 [SAUR], 119327743 [SAUR], 119327756 [SAUR], 119293186 [SAUR], 119365036 [SAUR], 119365436 [SAUR], 119278212 [SAUR], 119278213 [SAUR], 119314280 [SAUR], 119314284 [SAUR], 119330390 [SAUR], 119330592 [SAUR], 119352108 [SAUR], 119352110 [SAUR], 119352112 [SAUR], 119352113 [SAUR], 119352114 [SAUR], 119352115 [SAUR], 119352116 [SAUR], 119352117 [SAUR], 119352118 [SAUR], 119352119 [SAUR], 119352122 [SAUR], 119315222 [SAUR], 119330962 [SAUR], 119331512 [SAUR], 119331569 [SAUR], 119368056 [SAUR], 119368176 [SAUR], 119368502 [SAUR], 119368503 [SAUR], 119368504 [SAUR], 119368505 [SAUR], 119368506 [SAUR], 119368507 [SAUR], 119368508 [SAUR], 119368509 [SAUR], 119368510 [SAUR], 119368512 [SAUR], 119368514 [SAUR], 119368515 [SAUR], 119279954 [SAUR], 119297598 [SAUR], 119297600 [SAUR], 119297601 [SAUR], 119297603 [SAUR], 119297604 [SAUR], 119332005 [SAUR], 119281938 [SAUR], 119317273 [SAUR], 119332735 [SAUR], 119332760 [SAUR], 119283949 [SAUR], 119299746 [SAUR], 119318061 [SAUR], 119318063 [SAUR], 119335488 [SAUR], 119301608 [SAUR], 119318800 [SAUR], 119318867 [SAUR], 119335790 [SAUR], 119335986 [SAUR], 119336276 [SAUR], 119336533 [SAUR], 119355895 [SAUR], 119356175 [SAUR], 119356264 [SAUR], 119320033 [SAUR], 119320245 [SAUR], 119320294 [SAUR], 119336705 [SAUR], 119358229 [SAUR], 119338264 [SAUR], 119338361 [SAUR], 119338942 [SAUR], 119359725 [SAUR], 119287909 [SAUR], 119305591 [SAUR], 119339935 [SAUR], 119271571 [SAUR], 119272590 [SAUR], 119305849 [SAUR], 119323967 [SAUR], 119324091 [SAUR], 119324638 [SAUR], 119340412 [SAUR], 119272815 [SAUR], 119289280 [SAUR], 119289281 [SAUR], 119325508 [SAUR], 119341433 [SAUR], 119341670 [SAUR])
* 119292642 [TMK] group -> 119343612 [PMA1] group (119343612 [PMA1], 119291674 [PMA1], 119345843 [PMA1], 119292251 [PMA1], 119365995 [PMA1], 119279224 [PMA1], 119332421 [PMA1], 119332793 [PMA1], 119318321 [PMA1], 119320854 [PMA1], 119356766 [PMA1], 119287029 [PMA1], 119287032 [PMA1], 119304330 [PMA1], 119360454 [PMA1], 119306973 [PMA1], 119341285 [PMA1]); 119364246 [IAA] group; 119330653 [MKK4_5] group (119330653 [MKK4_5], 119318208 [MKK4_5], 119338648 [MKK4_5], 119324354 [MKK4_5]) (phosphorylation)
* 119292642 [TMK] group -| 119328059 [TAA1] group (119328059 [TAA1], 119328115 [TAA1], 119276949 [TAA1], 119365812 [TAA1], 119331320 [TAA1], 119267093 [TAA1], 119269591 [TAA1], 119341237 [TAA1], 119274926 [TAA1]); 119276163 [PP2C] group (119276163 [PP2C], 119276433 [PP2C], 119276549 [PP2C], 119292958 [PP2C], 119328625 [PP2C], 119312470 [PP2C], 119349208 [PP2C], 119277579 [PP2C], 119295193 [PP2C], 119349856 [PP2C], 119352614 [PP2C], 119279452 [PP2C], 119332901 [PP2C], 119301302 [PP2C], 119355954 [PP2C], 119268258 [PP2C], 119268536 [PP2C], 119268654 [PP2C], 119285245 [PP2C], 119269568 [PP2C], 119361639 [PP2C], 119288097 [PP2C], 119288616 [PP2C], 119289837 [PP2C], 119289843 [PP2C], 119289844 [PP2C], 119290857 [PP2C], 119308842 [PP2C]) (phosphorylation)
* 119330653 [MKK4_5] group -> 119285359 [MPK3] group (119285359 [MPK3], 119290732 [MPK3], 119327946 [MPK6], 119333126 [MPK6], 119336355 [MPK6]) (phosphorylation)
* Zeatin/N6-(Delta2-Isopentenyl)-adenine/Dihydrozeatin is linked to 119278194 [AHK2_3_4] group (119278194 [AHK2_3_4], 119294842 [AHK2_3_4], 119283681 [AHK2_3_4], 119270118 [AHK2_3_4]) (relation type not given)
* 119278194 [AHK2_3_4] group -> 119310053 [AHP] group (119310053 [AHP], 119343993 [AHP], 119344403 [AHP], 119345222 [AHP], 119345267 [AHP], 119345426 [AHP], 119345427 [AHP], 119276833 [AHP], 119292406 [AHP], 119292407 [AHP], 119293161 [AHP], 119293163 [AHP], 119293164 [AHP], 119293165 [AHP], 119293166 [AHP], 119293168 [AHP], 119293169 [AHP], 119293170 [AHP], 119293174 [AHP], 119293175 [AHP], 119311706 [AHP], 119328953 [AHP], 119349045 [AHP], 119293915 [AHP], 119294518 [AHP], 119294519 [AHP], 119314514 [AHP], 119350120 [AHP], 119316095 [AHP], 119367988 [AHP], 119332798 [AHP], 119283744 [AHP], 119284371 [AHP], 119299999 [AHP], 119334551 [AHP], 119301065 [AHP], 119301077 [AHP], 119301201 [AHP], 119301208 [AHP], 119318992 [AHP], 119319004 [AHP], 119268879 [AHP], 119322185 [AHP], 119287169 [AHP], 119287435 [AHP], 119288546 [AHP], 119324711 [AHP], 119289294 [AHP], 119289295 [AHP], 119289296 [AHP], 119289297 [AHP], 119289298 [AHP], 119289299 [AHP], 119289301 [AHP], 119289302 [AHP], 119289306 [AHP], 119289307 [AHP], 119289996 [AHP], 119289997 [AHP], 119289998 [AHP]) (phosphorylation)
* 119310053 [AHP] group -> 119326398 [ARR-B] group (119326398 [ARR-B], 119327930 [ARR-B], 119328580 [ARR-B], 119329796 [ARR-B], 119277823 [ARR-B], 119350920 [ARR-B], 119331231 [ARR-B], 119316247 [ARR-B], 119332378 [ARR-B], 119282268 [ARR-B], 119333947 [ARR-B], 119318313 [ARR-B], 119335375 [ARR-B], 119335402 [ARR-B], 119284985 [ARR-B], 119318838 [ARR-B], 119318855 [ARR-B], 119318875 [ARR-B], 119335879 [ARR-B], 119336406 [ARR-B], 119356311 [ARR-B], 119336879 [ARR-B], 119337087 [ARR-B], 119269817 [ARR-B], 119287478 [ARR-B], 119323445 [ARR-B], 119339473 [ARR-B], 119273031 [ARR-B], 119273391 [ARR-B], 119273392 [ARR-B], 119325157 [ARR-B], 119341409 [ARR-B], 119342229 [ARR-B], 119291149 [ARR-B]) (phosphorylation)
* 119326398 [ARR-B] group => 119364365 [ARR-A] group (119364365 [ARR-A], 119366326 [ARR-A], 119278659 [ARR-A], 119368047 [ARR-A], 119284130 [ARR-A], 119355234 [ARR-A], 119318709 [ARR-A], 119319297 [ARR-A], 119302435 [ARR-A], 119357065 [ARR-A], 119359720 [ARR-A], 119270512 [ARR-A], 119324760 [ARR-A], 119325694 [ARR-A], 119308314 [ARR-A])
* Gibberellin A1/Gibberellin A4 is linked to 119343199 [GID1]/119278934 [GID1] (relation type not given)
* 119343199 [GID1]/119278934 [GID1] -> 119276388 [DELLA] group (119276388 [DELLA], 119292959 [DELLA], 119294785 [DELLA], 119350923 [DELLA], 119300436 [DELLA], 119356365 [DELLA], 119268497 [DELLA], 119286923 [DELLA])
* 119276388 [DELLA] group -+- 119363832 [PIF] group (119363832 [PIF], 119311721 [PIF], 119312063 [PIF], 119299166 [PIF], 119354628 [PIF], 119303044 [PIF], 119303409 [PIF], 119307410 [PIF], 119364251 [PIF3], 119323988 [PIF3])
* 119266865 [GID2]/119360629 [GID2]/119274622 [GID2] -| 119276388 [DELLA] group (ubiquitination)
* Abscisate is linked to 119275549 [PYL] group (119275549 [PYL], 119348665 [PYL], 119277457 [PYL], 119329634 [PYL], 119296385 [PYL], 119331108 [PYL], 119353151 [PYL], 119368673 [PYL], 119279474 [PYL], 119283623 [PYL], 119334380 [PYL], 119335352 [PYL], 119267679 [PYL], 119285436 [PYL], 119337306 [PYL], 119269454 [PYL], 119340057 [PYL], 119362251 [PYL], 119272978 [PYL]) (relation type not given)
* 119275549 [PYL] group -| 119276163 [PP2C] group
* 119276163 [PP2C] group -| 119275562 [SNRK2] group (119275562 [SNRK2], 119345349 [SNRK2], 119364304 [SNRK2], 119311929 [SNRK2], 119365937 [SNRK2], 119277750 [SNRK2], 119295112 [SNRK2], 119366591 [SNRK2], 119280775 [SNRK2], 119353759 [SNRK2], 119299493 [SNRK2], 119355176 [SNRK2], 119356711 [SNRK2], 119303259 [SNRK2], 119357289 [SNRK2], 119269737 [SNRK2], 119286633 [SNRK2], 119339415 [SNRK2], 119307611 [SNRK2], 119362936 [SNRK2]) (dephosphorylation)
* 119275562 [SNRK2] group -> 119310025 [ABF] group (119310025 [ABF], 119345505 [ABF], 119348743 [ABF], 119277350 [ABF], 119277674 [ABF], 119277727 [ABF], 119330099 [ABF], 119353219 [ABF], 119279769 [ABF], 119280929 [ABF], 119281746 [ABF], 119281747 [ABF], 119281748 [ABF], 119281750 [ABF], 119300892 [ABF], 119318092 [ABF], 119284526 [ABF], 119285561 [ABF], 119301812 [ABF], 119269352 [ABF], 119269709 [ABF], 119322707 [ABF], 119338290 [ABF], 119272333 [ABF], 119272337 [ABF], 119362343 [ABF], 119290685 [ABF], 119308401 [ABF], 119352123 [ABF], 119297801 [ABF], 119294146 [ABF], 119352282 [ABF], 119368738 [ABF], 119298414 [ABF], 119368517 [ABF])
* Ethylene is linked to 119326694 [ETR] group (119326694 [ETR], 119294760 [ETR], 119314288 [ETR], 119367547 [ETR], 119315122 [ETR], 119352611 [ETR], 119298725 [ETR], 119318576 [ETR], 119286950 [ETR], 119322624 [ETR], 119361640 [ETR], 119306945 [ETR], 119324833 [ETR]) (relation type not given)
* 119326694 [ETR] group -> 119294525 [CTR1]
* 119294525 [CTR1] -| 119330653 [MKK4_5] group (indirect effect)
* 119330653 [MKK4_5] group -> 119327946 [MPK6]/119333126 [MPK6]/119336355 [MPK6] (phosphorylation)
* 119327946 [MPK6]/119333126 [MPK6]/119336355 [MPK6] -> 119294748 [EIN2] group (119294748 [EIN2], 119301078 [EIN2], 119286960 [EIN2], 119308598 [EIN2]) (indirect effect)
* 119294748 [EIN2] group -> 119310836 [EIN3] group (119310836 [EIN3], 119328784 [EIN3], 119316043 [EIN3], 119353225 [EIN3], 119367899 [EIN3], 119281840 [EIN3], 119285566 [EIN3], 119302041 [EIN3], 119339918 [EIN3], 119272450 [EIN3], 119362347 [EIN3], 119290628 [EIN3], 119325688 [EIN3])
* 119310836 [EIN3] group -> 119309471 [ERF1] group (119309471 [ERF1], 119293128 [ERF1], 119368094 [ERF1], 119283664 [ERF1], 119319587 [ERF1], 119358162 [ERF1], 119359767 [ERF1], 119361166 [ERF1], 119361169 [ERF1], 119288485 [ERF1], 119306842 [ERF1], 119289370 [ERF1])
* 119330521 [EBF1_2] group (119330521 [EBF1_2], 119316628 [EBF1_2], 119337785 [EBF1_2], 119322965 [EBF1_2]) -| 119310836 [EIN3] group (ubiquitination)
* Brassinolide is linked to 119276523 [BRI1] group (119276523 [BRI1], 119278667 [BRI1], 119278670 [BRI1], 119268613 [BRI1]) (relation type not given)
* 119276523 [BRI1] group -> 119291889 [BSK] group (119291889 [BSK], 119329585 [BSK], 119366486 [BSK], 119335645 [BSK], 119337285 [BSK], 119357195 [BSK], 119304005 [BSK], 119338268 [BSK], 119272814 [BSK], 119274450 [BSK]) (phosphorylation)
* 119276523 [BRI1] group -+- 119310121 [BKI1]/119301834 [BKI1]
* (-)-Jasmonoyl-L-isoleucine is linked to 119346491 [COI-1] group (119346491 [COI-1], 119277635 [COI-1], 119281609 [COI-1], 119285212 [COI-1], 119269618 [COI-1], 119290889 [COI-1]) (relation type not given)
* 119346491 [COI-1] group -| 119309343 [JAZ] group (119309343 [JAZ], 119309477 [JAZ], 119364129 [JAZ], 119291653 [JAZ], 119291654 [JAZ], 119327877 [JAZ], 119293958 [JAZ], 119294252 [JAZ], 119366032 [JAZ], 119331013 [JAZ], 119331038 [JAZ], 119331250 [JAZ], 119331675 [JAZ], 119331848 [JAZ], 119353804 [JAZ], 119298505 [JAZ], 119298506 [JAZ], 119354995 [JAZ], 119284533 [JAZ], 119284535 [JAZ], 119284536 [JAZ], 119301517 [JAZ], 119301593 [JAZ], 119356793 [JAZ], 119338951 [JAZ], 119339848 [JAZ], 119339904 [JAZ], 119340344 [JAZ], 119340417 [JAZ], 119341160 [JAZ], 119341489 [JAZ], 119362989 [JAZ]) (ubiquitination)
* 119309343 [JAZ] group -+- 119337393 [MYC2]/119273107 [MYC2]
* 119329058 [ASK6_7_9] group (119329058 [ASK6_7_9], 119368500 [ASK6_7_9], 119267498 [ASK6_7_9], 119275332 [ASK6_7_9]) -| 119309454 [BZR1_2] group (119309454 [BZR1_2], 119353975 [BZR1_2], 119283659 [BZR1_2], 119355320 [BZR1_2], 119363206 [BZR1_2]) (phosphorylation)
* 119309454 [BZR1_2] group => 119301076 [CYCD3]/119308599 [CYCD3]
* Salicylate is linked to 119277113 [NPR1] group (119277113 [NPR1], 119294590 [NPR1], 119278616 [NPR1], 119267197 [NPR1], 119302429 [NPR1], 119269122 [NPR1], 119287111 [NPR1], 119270464 [NPR1], 119275051 [NPR1], 119308328 [NPR1]) (relation type not given)
* 119277113 [NPR1] group -> 119309479 [TGA] group (119309479 [TGA], 119326648 [TGA], 119275889 [TGA], 119345841 [TGA], 119277329 [TGA], 119366167 [TGA], 119277677 [TGA], 119367606 [TGA], 119295643 [TGA], 119353206 [TGA], 119316469 [TGA], 119281189 [TGA], 119334608 [TGA], 119268014 [TGA], 119301199 [TGA], 119285536 [TGA], 119302040 [TGA], 119356917 [TGA], 119269329 [TGA], 119286170 [TGA], 119269661 [TGA], 119322758 [TGA], 119362328 [TGA], 119290657 [TGA], 119342241 [TGA])
* 119309479 [TGA] group => 119343043 [PR1] group (119343043 [PR1], 119344359 [PR1], 119310332 [PR1], 119344913 [PR1], 119346833 [PR1], 119328836 [PR1], 119348498 [PR1], 119348614 [PR1], 119312196 [PR1], 119312197 [PR1], 119312198 [PR1], 119312200 [PR1], 119312201 [PR1], 119312202 [PR1], 119312203 [PR1], 119296994 [PR1], 119298176 [PR1], 119298177 [PR1], 119298178 [PR1], 119331752 [PR1], 119334541 [PR1], 119334618 [PR1], 119335345 [PR1], 119335414 [PR1], 119301301 [PR1], 119335882 [PR1], 119337340 [PR1], 119303541 [PR1], 119303542 [PR1], 119303543 [PR1], 119303544 [PR1], 119303545 [PR1], 119303546 [PR1], 119339125 [PR1], 119305220 [PR1], 119340119 [PR1], 119306441 [PR1], 119306443 [PR1], 119306444 [PR1], 119306445 [PR1], 119306447 [PR1], 119273676 [PR1], 119273678 [PR1], 119341898 [PR1], 119308841 [PR1])
* 119295610 [PSK] group (119295610 [PSK], 119359424 [PSK], 119293791 [PSK], 119308282 [PSK], 119300834 [PSK], 119288974 [PSK], 119367738 [PSK]) -> the complex of 119317191 [PSKR1] group (119317191 [PSKR1], 119323724 [PSKR1], 119357056 [PSKR1], 119366314 [PSKR1], 119363917 [PSKR2], 119354701 [PSKR2]) + 119275822 [CALM] group (119275822 [CALM], 119275881 [CALM], 119292443 [CALM], 119311773 [CALM], 119348768 [CALM], 119348770 [CALM], 119277338 [CALM], 119329914 [CALM], 119295606 [CALM], 119296321 [CALM], 119297185 [CALM], 119267953 [CALM], 119268020 [CALM], 119284701 [CALM], 119284719 [CALM], 119355779 [CALM], 119285495 [CALM], 119285539 [CALM], 119269338 [CALM], 119286203 [CALM], 119303099 [CALM], 119305396 [CALM], 119341049 [CALM], 119290661 [CALM])
* 119317191 [PSKR1] group -> 119363488 [CPK] group (119363488 [CPK], 119363776 [CPK], 119291840 [CPK], 119311112 [CPK], 119276311 [CPK], 119348279 [CPK], 119348775 [CPK], 119365229 [CPK], 119365627 [CPK], 119277330 [CPK], 119277481 [CPK], 119294043 [CPK], 119294682 [CPK], 119312122 [CPK], 119312400 [CPK], 119349745 [CPK], 119295385 [CPK], 119314175 [CPK], 119314926 [CPK], 119295595 [CPK], 119297182 [CPK], 119317457 [CPK], 119354085 [CPK], 119354322 [CPK], 119354533 [CPK], 119354606 [CPK], 119283200 [CPK], 119300691 [CPK], 119334485 [CPK], 119318727 [CPK], 119356087 [CPK], 119268423 [CPK], 119302284 [CPK], 119302311 [CPK], 119320331 [CPK], 119356448 [CPK], 119269330 [CPK], 119286212 [CPK], 119286385 [CPK], 119269478 [CPK], 119287036 [CPK], 119303466 [CPK], 119303720 [CPK], 119303919 [CPK], 119338170 [CPK], 119305398 [CPK], 119323322 [CPK], 119323569 [CPK], 119308007 [CPK], 119308010 [CPK], 119308031 [CPK], 119363270 [CPK], 119362954 [CPK], 119362778 [CPK], 119353770 [CPK], 119328950 [CPK], 119271536 [CPK])
* 119317191 [PSKR1] group -> 119336535 [CNGC17] group (119336535 [CNGC17], 119330719 [CNGC17], 119302901 [CNGC17], 119318233 [CNGC17], 119311587 [CNGC17], 119323196 [CNGC17]) via 3',5'-Cyclic GMP
* 119363488 [CPK] group -> 119326067 [glnA] group (119326067 [glnA], 119365980 [glnA], 119294823 [glnA], 119317792 [glnA], 119284976 [glnA], 119356747 [glnA], 119286889 [glnA], 119291157 [glnA]) (phosphorylation)
* 119336535 [CNGC17] group is linked to Potassium cation (relation type not given)
* 119336535 [CNGC17] group -> 119275822 [CALM] group via Calcium cation
* 119275822 [CALM] group -> 119309261 [YUCCA] group (119309261 [YUCCA], 119309536 [YUCCA], 119344659 [YUCCA], 119276889 [YUCCA], 119329735 [YUCCA], 119366427 [YUCCA], 119313033 [YUCCA], 119352401 [YUCCA], 119352402 [YUCCA], 119352403 [YUCCA], 119352406 [YUCCA], 119352407 [YUCCA], 119352685 [YUCCA], 119368724 [YUCCA], 119368872 [YUCCA], 119368873 [YUCCA], 119368874 [YUCCA], 119368875 [YUCCA], 119368876 [YUCCA], 119368877 [YUCCA], 119368881 [YUCCA], 119368883 [YUCCA], 119368909 [YUCCA], 119368910 [YUCCA], 119368911 [YUCCA], 119368913 [YUCCA], 119368914 [YUCCA], 119368916 [YUCCA], 119281138 [YUCCA], 119281355 [YUCCA], 119333007 [YUCCA], 119333012 [YUCCA], 119333014 [YUCCA], 119333015 [YUCCA], 119333016 [YUCCA], 119333017 [YUCCA], 119284070 [YUCCA], 119284074 [YUCCA], 119300628 [YUCCA], 119267632 [YUCCA], 119301637 [YUCCA], 119337108 [YUCCA], 119356956 [YUCCA], 119357144 [YUCCA], 119268929 [YUCCA], 119287230 [YUCCA], 119287331 [YUCCA], 119361491 [YUCCA], 119361695 [YUCCA], 119271609 [YUCCA], 119306843 [YUCCA], 119289658 [YUCCA], 119289659 [YUCCA], 119289699 [YUCCA], 119289701 [YUCCA], 119289703 [YUCCA], 119289704 [YUCCA], 119289707 [YUCCA], 119289710 [YUCCA], 119289753 [YUCCA])
* 119317191 [PSKR1] group --- 119343612 [PMA1] group
* 119343612 [PMA1] group is linked to H+ (relation type not given)

Genes
* 119363929: auxin transporter-like protein 3 [K13946]
* 119346231: auxin transporter-like protein 2 [K13946]
* 119277647: auxin transporter-like protein 1 [K13946]
* 119295398: putative auxin transporter-like protein 4 [K13946]
* 119281541: auxin transporter-like protein 2 [K13946]
* 119285097: auxin transporter-like protein 2 [K13946]
* 119286397: putative auxin transporter-like protein 4 [K13946]
* 119269632: auxin transporter-like protein 1 [K13946]
* 119323543: auxin transporter-like protein 3 [K13946]
* 119291014: auxin transporter-like protein 2 [K13946]
* 119364246: auxin-responsive protein IAA8-like [K14484]
* 119275554: auxin-responsive protein IAA3-like [K14484]
* 119275849: auxin-responsive protein IAA16-like [K14484]
* 119291498: auxin-responsive protein IAA19-like [K14484]
* 119327676: auxin-responsive protein IAA23-like [K14484]
* 119328119: auxin-responsive protein IAA21-like [K14484]
* 119276784: auxin-responsive protein IAA5-like [K14484]
* 119293451: putative auxin-responsive protein IAA29 isoform X1 [K14484]
* 119311736: auxin-responsive protein IAA12-like [K14484]
* 119311737: auxin-responsive protein IAA30-like [K14484]
* 119311770: auxin-responsive protein IAA13-like [K14484]
* 119328601: auxin-responsive protein IAA20-like [K14484]
* 119328630: auxin-responsive protein IAA20-like [K14484]
* 119328635: auxin-responsive protein IAA15-like [K14484]
* 119328676: auxin-responsive protein IAA20-like [K14484]
* 119365403: auxin-responsive protein IAA15-like [K14484]
* 119276850: auxin-responsive protein IAA6-like [K14484]
* 119312218: auxin-responsive protein IAA14-like [K14484]
* 119349061: auxin-responsive protein IAA18-like [K14484]
* 119349495: auxin-responsive protein IAA19-like [K14484]
* 119314607: auxin-responsive protein IAA19-like [K14484]
* 119368850: auxin-responsive protein IAA14-like [K14484]
* 119297742: auxin-responsive protein IAA26-like [K14484]
* 119299304: auxin-responsive protein IAA31-like [K14484]
* 119299305: auxin-responsive protein IAA30-like [K14484]
* 119332679: auxin-responsive protein IAA25-like isoform X1 [K14484]
* 119267219: auxin-responsive protein IAA2-like [K14484]
* 119318412: auxin-responsive protein IAA9-like [K14484]
* 119334344: auxin-responsive protein IAA20-like [K14484]
* 119335478: auxin-responsive protein IAA20-like [K14484]
* 119335585: auxin-responsive protein IAA23-like [K14484]
* 119267326: auxin-responsive protein IAA1-like [K14484]
* 119267686: auxin-responsive protein IAA3-like [K14484]
* 119318541: auxin-responsive protein IAA10-like isoform X1 [K14484]
* 119268893: auxin-responsive protein IAA6-like [K14484]
* 119303057: auxin-responsive protein IAA12-like [K14484]
* 119303060: auxin-responsive protein IAA30-like isoform X1 [K14484]
* 119303093: auxin-responsive protein IAA13-like [K14484]
* 119358387: auxin-responsive protein IAA12-like [K14484]
* 119303562: auxin-responsive protein IAA14-like [K14484]
* 119303911: auxin-responsive protein IAA16-like [K14484]
* 119287547: auxin-responsive protein IAA18-like isoform X1 [K14484]
* 119361470: auxin-responsive protein IAA14-like [K14484]
* 119361471: auxin-responsive protein IAA14-like [K14484]
* 119361472: auxin-responsive protein IAA14-like [K14484]
* 119272484: auxin-responsive protein IAA5-like [K14484]
* 119289008: putative auxin-responsive protein IAA29 [K14484]
* 119305937: auxin-responsive protein IAA26-like [K14484]
* 119323957: auxin-responsive protein IAA4-like isoform X1 [K14484]
* 119324461: auxin-responsive protein IAA9-like [K14484]
* 119324656: auxin-responsive protein IAA10-like isoform X1 [K14484]
* 119307442: auxin-responsive protein IAA30-like [K14484]
* 119307443: auxin-responsive protein IAA31-like [K14484]
* 119341757: auxin-responsive protein IAA25-like [K14484]
* 119341800: auxin-responsive protein IAA21-like isoform X1 [K14484]
* 119275084: auxin-responsive protein IAA2-like [K14484]
* 119275196: auxin-responsive protein IAA1-like [K14484]
* 119326103: transport inhibitor response 1-like protein Os05g0150500 [K14485]
* 119365055: transport inhibitor response 1-like protein Os05g0150500 [K14485]
* 119291812: auxin response factor 15-like [K14486]
* 119364358: auxin response factor 9-like [K14486]
* 119276506: auxin response factor 2-like isoform X1 [K14486]
* 119348990: auxin response factor 14-like [K14486]
* 119277014: auxin response factor 3-like [K14486]
* 119349535: auxin response factor 15-like [K14486]
* 119365912: auxin response factor 11-like isoform X1 [K14486]
* 119355231: auxin response factor 9-like [K14486]
* 119268625: auxin response factor 2-like isoform X1 [K14486]
* 119356690: auxin response factor 11-like isoform X1 [K14486]
* 119269023: auxin response factor 3-like [K14486]
* 119286940: auxin response factor 14-like [K14486]
* 119317186: auxin response factor 8-like [K14486]
* 119269263: auxin response factor 22-like [K14486]
* 119364982: auxin response factor 10-like [K14486]
* 119326252: auxin response factor 8-like [K14486]
* 119366302: auxin response factor 12 [K14486]
* 119278258: auxin response factor 4-like [K14486]
* 119336704: auxin response factor 18-like [K14486]
* 119357036: auxin response factor 12-like [K14486]
* 119329235: auxin response factor 17-like [K14486]
* 119275467: jasmonoyl--L-amino acid synthetase GH3.3-like [K14487]
* 119293480: probable indole-3-acetic acid-amido synthetase GH3.7 [K14487]
* 119348874: probable indole-3-acetic acid-amido synthetase GH3.4 [K14487]
* 119277234: probable indole-3-acetic acid-amido synthetase GH3.1 [K14487]
* 119330852: probable indole-3-acetic acid-amido synthetase GH3.7 isoform X1 [K14487]
* 119352809: probable indole-3-acetic acid-amido synthetase GH3.8 [K14487]
* 119279656: probable indole-3-acetic acid-amido synthetase GH3.2 [K14487]
* 119353362: probable indole-3-acetic acid-amido synthetase GH3.11 isoform X1 [K14487]
* 119353943: probable indole-3-acetic acid-amido synthetase GH3.8 [K14487]
* 119267590: jasmonoyl--L-amino acid synthetase GH3.3-like [K14487, K14506; EC 6.3.2.52]
* 119269104: probable indole-3-acetic acid-amido synthetase GH3.2 [K14487]
* 119269235: probable indole-3-acetic acid-amido synthetase GH3.1 [K14487]
* 119285776: probable indole-3-acetic acid-amido synthetase GH3.4 [K14487]
* 119286251: probable indole-3-acetic acid-amido synthetase GH3.7 [K14487]
* 119362503: probable indole-3-acetic acid-amido synthetase GH3.11 isoform X1 [K14487]
* 119363134: probable indole-3-acetic acid-amido synthetase GH3.8 [K14487]
* 119309826: auxin-responsive protein SAUR66-like [K14488]
* 119326724: auxin-responsive protein SAUR32-like [K14488]
* 119342782: auxin-responsive protein SAUR72-like [K14488]
* 119311027: indole-3-acetic acid-induced protein ARG7-like [K14488]
* 119311028: auxin-responsive protein SAUR72-like [K14488]
* 119311029: auxin-responsive protein SAUR50-like [K14488]
* 119327428: auxin-responsive protein SAUR40-like [K14488]
* 119327743: auxin-responsive protein SAUR71-like [K14488]
* 119327756: auxin-responsive protein SAUR50-like [K14488]
* 119293186: auxin-responsive protein SAUR71-like [K14488]
* 119365036: auxin-responsive protein SAUR28-like [K14488]
* 119365436: auxin-responsive protein SAUR72-like [K14488]
* 119278212: auxin-responsive protein SAUR50-like [K14488]
* 119278213: auxin-responsive protein SAUR71-like [K14488]
* 119314280: auxin-responsive protein SAUR32-like [K14488]
* 119314284: auxin-responsive protein SAUR32-like [K14488]
* 119330390: auxin-induced protein X15-like [K14488]
* 119330592: auxin-responsive protein SAUR71-like [K14488]
* 119352108: auxin-responsive protein SAUR19-like [K14488]
* 119352110: protein SMALL AUXIN UP-REGULATED RNA 10-like [K14488]
* 119352112: auxin-induced protein 15A-like [K14488]
* 119352113: auxin-induced protein 15A-like [K14488]
* 119352114: auxin-responsive protein SAUR21-like [K14488]
* 119352115: auxin-responsive protein SAUR21-like [K14488]
* 119352116: auxin-responsive protein SAUR23-like [K14488]
* 119352117: auxin-responsive protein SAUR22-like [K14488]
* 119352118: indole-3-acetic acid-induced protein ARG7-like [K14488]
* 119352119: indole-3-acetic acid-induced protein ARG7-like [K14488]
* 119352122: indole-3-acetic acid-induced protein ARG7-like [K14488]
* 119315222: indole-3-acetic acid-induced protein ARG7-like [K14488]
* 119330962: auxin-induced protein 15A-like [K14488]
* 119331512: auxin-responsive protein SAUR71-like [K14488]
* 119331569: auxin-responsive protein SAUR19-like [K14488]
* 119368056: auxin-responsive protein SAUR50-like [K14488]
* 119368176: auxin-responsive protein SAUR71-like [K14488]
* 119368502: auxin-responsive protein SAUR23-like [K14488]
* 119368503: auxin-responsive protein SAUR36-like [K14488]
* 119368504: auxin-responsive protein SAUR21-like [K14488]
* 119368505: auxin-responsive protein SAUR21-like [K14488]
* 119368506: auxin-induced protein X10A-like [K14488]
* 119368507: auxin-responsive protein SAUR23-like [K14488]
* 119368508: auxin-responsive protein SAUR23-like [K14488]
* 119368509: auxin-responsive protein SAUR23-like [K14488]
* 119368510: indole-3-acetic acid-induced protein ARG7-like [K14488]
* 119368512: indole-3-acetic acid-induced protein ARG7-like [K14488]
* 119368514: indole-3-acetic acid-induced protein ARG7-like [K14488]
* 119368515: indole-3-acetic acid-induced protein ARG7-like [K14488]
* 119279954: auxin-responsive protein SAUR71-like [K14488]
* 119297598: auxin-responsive protein SAUR50-like [K14488]
* 119297600: indole-3-acetic acid-induced protein ARG7-like [K14488]
* 119297601: auxin-responsive protein SAUR50-like [K14488]
* 119297603: auxin-responsive protein SAUR20-like [K14488]
* 119297604: auxin-responsive protein SAUR20-like [K14488]
* 119332005: auxin-responsive protein SAUR71-like [K14488]
* 119281938: auxin-responsive protein SAUR71-like [K14488]
* 119317273: auxin-responsive protein SAUR36-like [K14488]
* 119332735: auxin-induced protein 15A-like [K14488]
* 119332760: auxin-responsive protein SAUR32-like [K14488]
* 119283949: auxin-responsive protein SAUR50-like [K14488]
* 119299746: uncharacterized protein LOC119299746 [K14488]
* 119318061: auxin-responsive protein SAUR32-like [K14488]
* 119318063: auxin-responsive protein SAUR32-like [K14488]
* 119335488: auxin-responsive protein SAUR71-like [K14488]
* 119301608: auxin-responsive protein SAUR36-like [K14488]
* 119318800: auxin-induced protein 15A-like [K14488]
* 119318867: auxin-responsive protein SAUR71-like [K14488]
* 119335790: auxin-responsive protein SAUR50-like [K14488]
* 119335986: auxin-responsive protein SAUR40-like [K14488]
* 119336276: auxin-responsive protein SAUR71-like [K14488]
* 119336533: auxin-responsive protein SAUR71-like [K14488]
* 119355895: auxin-responsive protein SAUR50-like [K14488]
* 119356175: auxin-responsive protein SAUR71-like [K14488]
* 119356264: auxin-responsive protein SAUR72-like [K14488]
* 119320033: auxin-responsive protein SAUR32-like [K14488]
* 119320245: auxin-responsive protein SAUR32-like [K14488]
* 119320294: auxin-responsive protein SAUR36-like [K14488]
* 119336705: auxin-responsive protein SAUR32-like [K14488]
* 119358229: auxin-responsive protein SAUR19-like [K14488]
* 119338264: auxin-responsive protein SAUR71-like [K14488]
* 119338361: auxin-responsive protein SAUR71-like [K14488]
* 119338942: auxin-induced protein 15A-like [K14488]
* 119359725: auxin-responsive protein SAUR50-like [K14488]
* 119287909: auxin-responsive protein SAUR50-like [K14488]
* 119305591: auxin-responsive protein SAUR36-like [K14488]
* 119339935: auxin-induced protein 15A-like [K14488]
* 119271571: auxin-responsive protein SAUR32-like [K14488]
* 119272590: auxin-responsive protein SAUR71-like [K14488]
* 119305849: indole-3-acetic acid-induced protein ARG7-like [K14488]
* 119323967: auxin-responsive protein SAUR32-like [K14488]
* 119324091: auxin-responsive protein SAUR71-like [K14488]
* 119324638: auxin-induced protein X15-like [K14488]
* 119340412: auxin-responsive protein SAUR21-like [K14488]
* 119272815: auxin-responsive protein SAUR40-like [K14488]
* 119289280: auxin-responsive protein SAUR71-like [K14488]
* 119289281: auxin-responsive protein SAUR71-like [K14488]
* 119325508: auxin-induced protein 15A-like [K14488]
* 119341433: auxin-responsive protein SAUR72-like [K14488]
* 119341670: auxin-responsive protein SAUR32-like [K14488]
* 119300300: auxin-binding protein 4 [K27415]
* 119292642: receptor protein kinase TMK1-like [K00924; EC 2.7.11.1]
* 119357179: receptor protein kinase TMK1-like [K00924; EC 2.7.11.1]
* 119366469: receptor protein kinase TMK1-like [K00924; EC 2.7.11.1]
* 119285840: receptor protein kinase TMK1-like [K00924; EC 2.7.11.1]
* 119294840: receptor protein kinase TMK1-like [K00924; EC 2.7.11.1]
* 119286873: receptor protein kinase TMK1-like [K00924; EC 2.7.11.1]
* 119330653: mitogen-activated protein kinase kinase 5-like [K13413; EC 2.7.12.2]
* 119318208: mitogen-activated protein kinase kinase 5-like [K13413; EC 2.7.12.2]
* 119338648: mitogen-activated protein kinase kinase 5-like [K13413; EC 2.7.12.2]
* 119324354: mitogen-activated protein kinase kinase 5-like [K13413; EC 2.7.12.2]
* 119285359: mitogen-activated protein kinase 5 [K20536; EC 2.7.11.24]
* 119290732: mitogen-activated protein kinase 5 [K20536; EC 2.7.11.24]
* 119327946: mitogen-activated protein kinase 1 [K14512; EC 2.7.11.24]
* 119333126: mitogen-activated protein kinase 1-like [K14512; EC 2.7.11.24]
* 119336355: mitogen-activated protein kinase 1-like [K14512; EC 2.7.11.24]
* 119328059: tryptophan aminotransferase-related protein 1-like [K16903; EC 2.6.1.99]
* 119328115: tryptophan aminotransferase-related protein 2-like [K16903; EC 2.6.1.99]
* 119276949: tryptophan aminotransferase-related protein 2-like [K16903; EC 2.6.1.99]
* 119365812: tryptophan aminotransferase-related protein 1-like isoform X1 [K16903; EC 2.6.1.99]
* 119331320: tryptophan aminotransferase-related protein 1-like [K16903; EC 2.6.1.99]
* 119267093: tryptophan aminotransferase-related protein 2-like isoform X1 [K16903; EC 2.6.1.99]
* 119269591: tryptophan aminotransferase-related protein 1-like [K16903; EC 2.6.1.99]
* 119341237: tryptophan aminotransferase-related protein 2-like [K16903; EC 2.6.1.99]
* 119274926: tryptophan aminotransferase-related protein 2-like [K16903; EC 2.6.1.99]
* 119276163: probable protein phosphatase 2C 6 [K14497; EC 3.1.3.16]
* 119276433: probable protein phosphatase 2C 8 [K14497; EC 3.1.3.16]
* 119276549: protein phosphatase 2C 50-like [K14497; EC 3.1.3.16]
* 119292958: protein phosphatase 2C 51-like [K14497; EC 3.1.3.16]
* 119328625: probable protein phosphatase 2C 37 [K14497; EC 3.1.3.16]
* 119312470: protein phosphatase 2C 51-like [K14497; EC 3.1.3.16]
* 119349208: protein phosphatase 2C 50-like [K14497; EC 3.1.3.16]
* 119277579: probable protein phosphatase 2C 9 [K14497; EC 3.1.3.16]
* 119295193: protein phosphatase 2C 53-like [K14497; EC 3.1.3.16]
* 119349856: protein phosphatase 2C 53-like isoform X1 [K14497; EC 3.1.3.16]
* 119352614: probable protein phosphatase 2C 37 [K14497; EC 3.1.3.16]
* 119279452: probable protein phosphatase 2C 8 [K14497; EC 3.1.3.16]
* 119332901: probable protein phosphatase 2C 37 [K14497; EC 3.1.3.16]
* 119301302: probable protein phosphatase 2C 68 [K14497; EC 3.1.3.16]
* 119355954: protein phosphatase 2C 53-like [K14497; EC 3.1.3.16]
* 119268258: probable protein phosphatase 2C 6 [K14497; EC 3.1.3.16]
* 119268536: probable protein phosphatase 2C 8 [K14497; EC 3.1.3.16]
* 119268654: protein phosphatase 2C 50-like isoform X1 [K14497; EC 3.1.3.16]
* 119285245: probable protein phosphatase 2C 30 [K14497; EC 3.1.3.16]
* 119269568: probable protein phosphatase 2C 9 [K14497; EC 3.1.3.16]
* 119361639: probable protein phosphatase 2C 37 [K14497; EC 3.1.3.16]
* 119288097: probable protein phosphatase 2C 37 [K14497; EC 3.1.3.16]
* 119288616: protein phosphatase 2C 50-like [K14497; EC 3.1.3.16]
* 119289837: probable protein phosphatase 2C 37 [K14497; EC 3.1.3.16]
* 119289843: probable protein phosphatase 2C 37 [K14497; EC 3.1.3.16]
* 119289844: probable protein phosphatase 2C 37 [K14497; EC 3.1.3.16]
* 119290857: probable protein phosphatase 2C 30 [K14497; EC 3.1.3.16]
* 119308842: probable protein phosphatase 2C 68 [K14497; EC 3.1.3.16]
* 119343612: plasma membrane ATPase-like [K01535; EC 7.1.2.1]
* 119291674: ATPase 10, plasma membrane-type-like [K01535; EC 7.1.2.1]
* 119345843: plasma membrane ATPase 1-like [K01535; EC 7.1.2.1]
* 119292251: plasma membrane ATPase 1-like [K01535; EC 7.1.2.1]
* 119365995: plasma membrane ATPase-like [K01535; EC 7.1.2.1]
* 119279224: plasma membrane ATPase-like [K01535; EC 7.1.2.1]
* 119332421: ATPase 6, plasma membrane-type-like isoform X1 [K01535; EC 7.1.2.1]
* 119332793: plasma membrane ATPase-like [K01535; EC 7.1.2.1]
* 119318321: ATPase 8, plasma membrane-type-like [K01535; EC 7.1.2.1]
* 119320854: ATPase 2, plasma membrane-type-like [K01535; EC 7.1.2.1]
* 119356766: plasma membrane ATPase [K01535; EC 7.1.2.1]
* 119287029: plasma membrane ATPase 1-like isoform X1 [K01535; EC 7.1.2.1]
* 119287032: plasma membrane ATPase 1-like isoform X1 [K01535; EC 7.1.2.1]
* 119304330: plasma membrane ATPase 1-like [K01535; EC 7.1.2.1]
* 119360454: plasma membrane ATPase 2-like [K01535; EC 7.1.2.1]
* 119306973: plasma membrane ATPase 1 isoform X1 [K01535; EC 7.1.2.1]
* 119341285: ATPase 6, plasma membrane-type-like isoform X1 [K01535; EC 7.1.2.1]
* 119278194: probable histidine kinase 3 [K14489; EC 2.7.13.3]
* 119294842: probable histidine kinase 4 [K14489; EC 2.7.13.3]
* 119283681: probable histidine kinase 4 [K14489; EC 2.7.13.3]
* 119270118: probable histidine kinase 3 [K14489; EC 2.7.13.3]
* 119310053: histidine-containing phosphotransfer protein 2-like [K14490]
* 119343993: histidine-containing phosphotransfer protein 1-like [K14490]
* 119344403: histidine-containing phosphotransfer protein 1-like [K14490]
* 119345222: histidine-containing phosphotransfer protein 2-like [K14490]
* 119345267: histidine-containing phosphotransfer protein 2-like [K14490]
* 119345426: histidine-containing phosphotransfer protein 2-like [K14490]
* 119345427: histidine-containing phosphotransfer protein 2-like [K14490]
* 119276833: pseudo histidine-containing phosphotransfer protein 5-like [K14490]
* 119292406: histidine-containing phosphotransfer protein 2-like [K14490]
* 119292407: histidine-containing phosphotransfer protein 2-like [K14490]
* 119293161: histidine-containing phosphotransfer protein 2-like [K14490]
* 119293163: histidine-containing phosphotransfer protein 2-like [K14490]
* 119293164: histidine-containing phosphotransfer protein 2-like [K14490]
* 119293165: histidine-containing phosphotransfer protein 2-like [K14490]
* 119293166: histidine-containing phosphotransfer protein 2-like [K14490]
* 119293168: histidine-containing phosphotransfer protein 2-like [K14490]
* 119293169: histidine-containing phosphotransfer protein 2-like [K14490]
* 119293170: histidine-containing phosphotransfer protein 2-like [K14490]
* 119293174: histidine-containing phosphotransfer protein 2-like [K14490]
* 119293175: histidine-containing phosphotransfer protein 2-like [K14490]
* 119311706: histidine-containing phosphotransfer protein 1-like isoform X1 [K14490]
* 119328953: pseudo histidine-containing phosphotransfer protein 2 [K14490]
* 119349045: pseudo histidine-containing phosphotransfer protein 5-like [K14490]
* 119293915: histidine-containing phosphotransfer protein 2-like [K14490]
* 119294518: histidine-containing phosphotransfer protein 2-like isoform X1 [K14490]
* 119294519: histidine-containing phosphotransfer protein 2-like [K14490]
* 119314514: histidine-containing phosphotransfer protein 2-like [K14490]
